A KEGG organism pathway
Organism: Babesia duncani (Eukaryotes > Protists > Alveolates > Apicomplexans)
Genes are placed on KEGG's reference pathway by orthology. The organism may not use every step.
Only part of this genome's gene assignments is listed here.

[Reactions]
* Citrate <=> cis-Aconitate. Citrate <=> cis-Aconitate + H2O (R01325, EC 4.2.1.3). Catalysed by aconitate hydratase: BdWA1_001117 (94335415).
* cis-Aconitate <=> Isocitrate. Isocitrate <=> cis-Aconitate + H2O (R01900, EC 4.2.1.3). Catalysed by aconitate hydratase: BdWA1_001117.

The pathway described above: Citrate cycle (TCA cycle) - Babesia duncani
KEGG pathway bdw00020
Class: Metabolism > Carbohydrate metabolism
